Pathway: Inositol phosphate metabolism - Pseudomyxococcus hansupus
KEGG pathway mym00562
Organism: Pseudomyxococcus hansupus (Prokaryotes > Bacteria > Myxococcota > Pseudomyxococcus)
Genes are placed on KEGG's reference pathway by orthology. The organism may not use every step.
Only part of this genome's gene assignments is listed here.
Class: Metabolism > Carbohydrate metabolism

[Reactions]
  1D-myo-Inositol 3-phosphate => myo-Inositol. 1D-myo-Inositol 3-phosphate + H2O <=> myo-Inositol + Orthophosphate (R01187, EC 3.1.3.25). Catalysed by myo-inositol-1(or 4)-monophosphatase: A176_005073.
  1-Phosphatidyl-D-myo-inositol => Inositol 1-phosphate. 1-Phosphatidyl-D-myo-inositol + H2O <=> Inositol 1-phosphate + 1,2-Diacyl-sn-glycerol (R03332, EC 3.1.4.3, 4.6.1.13). Catalysed by phospholipase C: A176_001511; 1-phosphatidylinositol phosphodiesterase: A176_002897.
  Inositol 1-phosphate => myo-Inositol. Inositol 1-phosphate + H2O <=> myo-Inositol + Orthophosphate (R01185, EC 3.1.3.25). Catalysed by myo-inositol-1(or 4)-monophosphatase: A176_005073.
  3-Oxopropanoate => Acetyl-CoA. 3-Oxopropanoate + CoA + NAD+ <=> Acetyl-CoA + CO2 + NADH + H+ (R00705, EC 1.2.1.18, 1.2.1.27). Catalysed by malonate-semialdehyde dehydrogenase (acetylating) / methylmalonate-semialdehyde dehydrogenase: A176_006895.
  3-Oxopropanoate => Acetyl-CoA. 3-Oxopropanoate + CoA + NADP+ <=> Acetyl-CoA + CO2 + NADPH + H+ (R00706, EC 1.2.1.18). Catalysed by malonate-semialdehyde dehydrogenase (acetylating) / methylmalonate-semialdehyde dehydrogenase: A176_006895.
  Glycerone phosphate => D-Glyceraldehyde 3-phosphate. D-Glyceraldehyde 3-phosphate <=> Glycerone phosphate (R01015, EC 5.3.1.1). Catalysed by triosephosphate isomerase (TIM): A176_004198.
  myo-Inositol => 1D-myo-Inositol 3-phosphate. ATP + myo-Inositol <=> ADP + 1D-myo-Inositol 3-phosphate (R07279, EC 2.7.1.64). Catalysed by 1D-myo-inositol 3-kinase: A176_006235.
  myo-Inositol 4-phosphate => myo-Inositol. myo-Inositol 4-phosphate + H2O <=> myo-Inositol + Orthophosphate (R01186, EC 3.1.3.25). Catalysed by myo-inositol-1(or 4)-monophosphatase: A176_005073.
  Phytic acid => D-myo-Inositol 1,2,4,5,6-pentakisphosphate. Phytic acid + H2O <=> D-myo-Inositol 1,2,4,5,6-pentakisphosphate + Orthophosphate (R03371, EC 3.1.3.8). Catalysed by 3-phytase: A176_001585.
  D-Glucose 6-phosphate <=> 1D-myo-Inositol 3-phosphate (R07324, EC 5.5.1.4). Catalysed by myo-inositol-1-phosphate synthase: A176_006544.
